A KEGG organism pathway
Organism: Oxynema acuminatum (Prokaryotes > Bacteria > Cyanobacteriota > Oxynema)
Projected from a reference pathway through KEGG orthologs, so not all of it need apply to this organism.

Genes
* Oscil6304_5507: alpha-L-fucosidase [K01206; EC 3.2.1.51]
* Oscil6304_3690: arylsulfatase A family protein [K01136; EC 3.1.6.13]

This pathway is Lysosome - Oxynema acuminatum.
KEGG pathway oac04142
Class: Cellular Processes > Transport and catabolism

Lysosomes are membrane-delimited organelles in animal cells serving as the cell's main digestive compartment to which all sorts of macromolecules are delivered for degradation. They contain more than 40 hydrolases in an acidic environment (pH of about 5). After synthesis in the ER, lysosomal enzymes are decorated with mannose-6-phosphate residues, which are recognized by mannose-6-phosphate receptors in the trans-Golgi network. They are packaged into clathrin-coated vesicles and are transported to late endosomes. Substances for digestion are acquired by the lysosomes via a series of processes including endocytosis, phagocytosis, and autophagy.
